Carbohydrate-active enzymes of one genome, by CAZy family (locus or protein name [GenBank protein]).
Glycoside Hydrolases (GH) in 5 proteins; GlycosylTransferases (GT) in 21 proteins; Carbohydrate Esterases (CE) in 3 proteins; Carbohydrate-Binding Modules (CBM) in 3 proteins

GH73 (1): BWX37_00695 [AYV94213.1]
GH77 (1): BWX37_06670 (MalQ) [AYV95306.1]
GH191 (1): BWX37_03995 [AYV94831.1]
GT2 (4): BWX37_00290 [AYV94143.1]; BWX37_02180 [AYV94490.1]; BWX37_02185 [AYV94491.1]; BWX37_02200 [AYV94493.1]
GT4 (2): BWX37_02190 (fragment) [AYV96206.1]; BWX37_02175 [AYV94489.1]
GT5 (1): BWX37_05285 [AYV95066.1]
GT9 (5): BWX37_06910 [AYV95351.1]; BWX37_00295 [AYV94144.1]; BWX37_02150 [AYV94484.1]; BWX37_00300 [AYV94145.1]; BWX37_00310 [AYV94147.1]
GT19 (1): BWX37_06865 (LpxB) [AYV95343.1]
GT28 (1): BWX37_00380 (MurG) [AYV94161.1]
GT30 (1): BWX37_05340 [AYV95075.1]
GT35 (1): BWX37_05265 [AYV95062.1]
GT51 (1): BWX37_05760 [AYV95144.1]
GT100 (1): BWX37_02195 [AYV94492.1]
GT104 (1): BWX37_02840 [AYV94615.1]
GT119 (2): BWX37_00780 (RodA) [AYV94230.1]; BWX37_01120 [AYV94293.1]
CE4 (1): BWX37_02165 [AYV94487.1]
CE9 (1): BWX37_06495 (NagA) [AYV95275.1]
CE11 (1): BWX37_06885 (LpxC) (fragment) [AYV95347.1]
CBM48+GH13 (2): BWX37_05315 [AYV95071.1]; BWX37_05270 (GlgB) [AYV95063.1]
CBM50+CBM50 (1): BWX37_02005 [AYV94459.1]

The entry described above is Fusobacterium necrophorum subsp. funduliforme F1260.